MapMan bin: Protein translocation > chloroplast > inner envelope TIC translocation system > TIC-20 complex > component Tic56
Species: Utricularia gibba
Database: MapMan bin assignment (PLAZA 5.0)
Identifier: 23.1.3.1.4
Parent bin: Protein translocation > chloroplast > inner envelope TIC translocation system > TIC-20 complex

Genes assigned to this bin (1):
- unitig_26.g9345
